7,8-dihydroneopterin triphosphate biosynthesis in Pseudaminobacter soli (ex Li et al. 2025)

Class: Cofactor biosynthesis. Proteins placed by automatic annotation (unreviewed entries).

Sub-pathway: 7,8-dihydroneopterin triphosphate from GTP
Step 1 of 1: GTP cyclohydrolase I (EC 3.5.4.16). Genes: folE (C7I85_23965, A0A2P7S2C0), folE (C7I85_15640, A0A2P7SBT0)
  GTP + H2O = 7,8-dihydroneopterin 3'-triphosphate + formate + H(+) [RHEA:17473]
